MapMan bin: Protein modification > lipidation > Cys-linked prenylation > type-I protein prenyltransferase heterodimer > subunit alpha
Species: Brassica rapa
Database: MapMan bin assignment (PLAZA 5.0)
Identifier: 18.3.2.1.1
Parent bin: Protein modification > lipidation > Cys-linked prenylation > type-I protein prenyltransferase heterodimer

Genes assigned to this bin (1):
- BraA01t02109Z
